Lysine biosynthesis in unclassified Clostridiales 2 (metagenomic species pangenome msp_1374)
Subsystem of Gut microbiome atlas model msp_1374, a genome-scale metabolic model of unclassified Clostridiales 2 (metagenomic species pangenome msp_1374). It holds 9 reactions.
The model file names no subsystems; reactions are grouped by the subsystem or pathway that their identifiers have in BiGG, VMH, KEGG or MetaCyc, so a group may be only a fragment of its pathway.

1. N6-Acetyl-LL-2,6-diaminoheptanedioate amidohydrolase (rxn01972), EC 3.5.1.47
   H2O + N-acetyl-LL-2,6-diaminopimelate → Acetate + LL-2,6-Diaminopimelate  (cytosol)

2. N-Succinyl-LL-2,6-diaminoheptanedioate amidohydrolase (rxn01973), EC 3.5.1.18
   H2O + N-Succinyl-L-2,6-diaminopimelate ⇌ Succinate + LL-2,6-Diaminopimelate  (cytosol)

3. LL-2,6-Diaminoheptanedioate 2-epimerase (rxn01974), EC 5.1.1.7
   LL-2,6-Diaminopimelate ⇌ meso-2,6-Diaminopimelate  (cytosol)

4. UDP-N-acetylmuramoyl-L-alanyl-D-glutamate:meso-2,6- (rxn02011), EC 6.3.2.13
   ATP + meso-2,6-Diaminopimelate + UDP-N-acetylmuramoyl-L-alanyl-D-glutamate → ADP + Phosphate + H+ + UDP-N-acetylmuramoyl-L-alanyl-D-gamma-glutamyl-meso-2-6-diaminopimelate  (cytosol)

5. UDP-N-acetylmuramoyl-L-alanyl-D-glutamyl-meso-2,6- (rxn03164), EC 6.3.2.10, 6.3.2.15
   ATP + Ala-Ala + UDP-N-acetylmuramoyl-L-alanyl-D-gamma-glutamyl-meso-2-6-diaminopimelate → ADP + Phosphate + H+ + UDP-N-acetylmuramoyl-L-alanyl-D-glutamyl-6-carboxy-L-lysyl-D-alanyl- D-alanine  (cytosol)

6. 2,3,4,5-Tetrahydrodipicolinate:NAD+ oxidoreductase (rxn02928), EC 1.3.1.26
   NAD + tetrahydrodipicolinate ⇌ NADH + H+ + Dihydrodipicolinate  (cytosol)

7. 2,3,4,5-Tetrahydrodipicolinate:NADP+ oxidoreductase (rxn02929), EC 1.3.1.26
   NADP + tetrahydrodipicolinate ⇌ NADPH + H+ + Dihydrodipicolinate  (cytosol)

8. Acetyl-CoA:L-2,3,4,5-tetrahydrodipicolinate N2-acetyltransferase (rxn03030), EC 2.3.1.89
   H2O + Acetyl-CoA + tetrahydrodipicolinate ⇌ CoA + L-2-Acetamido-6-oxopimelate  (cytosol)

9. Acetyl-L,L-diaminopimelate aminotransferase (rxn03086), EC 2.6.1.-
   2-Oxoglutarate + N-acetyl-LL-2,6-diaminopimelate ⇌ L-Glutamate + L-2-Acetamido-6-oxopimelate  (cytosol)